One subsystem of Gut microbiome atlas model msp_0442, a genome-scale metabolic model of unclassified Flavonifractor (metagenomic species pangenome msp_0442): 3 reactions.
The model file names no subsystems; reactions are grouped by the subsystem or pathway that their identifiers have in BiGG, VMH, KEGG or MetaCyc, so a group may be only a fragment of its pathway.

reaction | equation | compartment | EC | gene rule | PMID
Retinol:NAD+ oxidoreductase | NADH + H+ + Retinal -> NAD + Retinol | cytosol | 1.1.1.105, 1.1.1.1 | - | -
phosphatidylcholine:retinol O-acyltransferase | Retinol + Lecithin <-> 3-Lysolecithin + Retinyl ester | cytosol | 2.3.1.135 | - | -
phosphatidylcholine:retinol O-acyltransferase | 11-cis-Retinol + Palmitoylphosphatidylcholine <-> 11-cis-Retinyl palmitate + 3-Lysolecithin | cytosol | 2.3.1.135 | - | -

Subsystem: Retinol metabolism